Mismatch repair - Cylindrospermum stagnale
KEGG pathway csg03430
Organism: Cylindrospermum stagnale (Prokaryotes > Bacteria > Cyanobacteriota > Cylindrospermum)
The steps and any description are KEGG's general ones. This genome's genes are matched to them by orthology.
Class: Genetic Information Processing > Replication and repair

DNA mismatch repair (MMR) is a highly conserved biological pathway that plays a key role in maintaining genomic stability. MMR corrects DNA mismatches generated during DNA replication, thereby preventing mutations from becoming permanent in dividing cells. MMR also suppresses homologous recombination and was recently shown to play a role in DNA damage signaling. Defects in MMR are associated with genome-wide instability, predisposition to certain types of cancer including HNPCC, resistance to certain chemotherapeutic agents, and abnormalities in meiosis and sterility in mammalian systems. The Escherichia coli MMR pathway has been extensively studied and is well characterized. In E. coli, the mismatch-activated MutS-MutL-ATP complex licenses MutH to incise the nearest unmethylated GATC sequence. UvrD and an exonuclease generate a gap. This gap is filled by pol III and DNA ligase. The GATC sites are then methylated by Dam. Several human MMR proteins have been identified based on their homology to E. coli MMR proteins. These include human homologs of MutS and MutL. Although E. coli MutS and MutL proteins are homodimers, human MutS and MutL homologs are heterodimers. The role of hemimethylated dGATC sites as a signal for strand discrimination is not conserved from E. coli to human. Human MMR is presumed to be nick-directed in vivo, and is thought to discriminate daughter and template strands using a strand-specific nick.

Genes:
Cylst_1615: DNA mismatch repair protein MutS [K03555]
Cylst_5836: MutS2 family protein [K07456]
Cylst_3126: DNA mismatch repair protein MutL [K03572]
Cylst_3442: ATP-dependent DNA helicase PcrA [K03657; EC 5.6.2.4]
Cylst_6190: DNA/RNA helicase, superfamily I [K03657; EC 5.6.2.4]
Cylst_0592: Exodeoxyribonuclease VII large subunit [K03601; EC 3.1.11.6]
Cylst_0593: exonuclease VII small subunit [K03602; EC 3.1.11.6]
Cylst_3259: single-stranded-DNA-specific exonuclease RecJ [K07462; EC 3.1.-.-]
Cylst_3671: putative exonuclease, RecJ [K07462; EC 3.1.-.-]
Cylst_4892: single stranded DNA-binding protein [K03111]
Cylst_6251: single stranded DNA-binding protein [K03111]
Cylst_0518: DNA-directed DNA polymerase III PolC [K02337; EC 2.7.7.7]
Cylst_1178: DNA polymerase III, alpha subunit [K02337; EC 2.7.7.7]
Cylst_0002: DNA polymerase III, beta subunit [K02338; EC 2.7.7.7]
Cylst_6243: DNA polymerase III, beta subunit [K02338; EC 2.7.7.7]
Cylst_6584: DNA polymerase III, beta subunit [K02338; EC 2.7.7.7]
Cylst_2147: DNA polymerase III, gamma/tau subunit [K02343; EC 2.7.7.7]
Cylst_6244: DNA polymerase III, subunit gamma/tau [K02343; EC 2.7.7.7]
Cylst_6582: DNA polymerase III, subunit gamma/tau [K02343; EC 2.7.7.7]
Cylst_3953: DNA polymerase III, delta subunit [K02340; EC 2.7.7.7]
Cylst_6248: DNA polymerase III, delta subunit [K02340; EC 2.7.7.7]
Cylst_6581: DNA polymerase III, delta subunit [K02340; EC 2.7.7.7]
Cylst_2471: hypothetical protein [K02341; EC 2.7.7.7]
Cylst_6249: DNA polymerase III, delta prime subunit [K02341; EC 2.7.7.7]
Cylst_2625: DNA ligase, NAD-dependent [K01972; EC 6.5.1.2]
Cylst_0504: site-specific DNA methylase [K06223; EC 2.1.1.72]
Cylst_2310: DNA adenine methylase Dam [K06223; EC 2.1.1.72]
Cylst_3541: site-specific DNA methylase [K06223; EC 2.1.1.72]
